Protein lipoylation via exogenous pathway in Enterococcus gallinarum

Class: Protein modification. Proteins placed by automatic annotation (unreviewed entries).

Sub-pathway: protein N(6)-(lipoyl)lysine from lipoate
Step 1 of 2: lipoate--protein ligase (EC 6.3.1.20). Genes: lplJ_2 (NCTC12360_01113, A0A1L8TXG0), lplJ_1 (NCTC12360_00306, A0A376H133)
  L-lysyl-[lipoyl-carrier protein] + (R)-lipoate + ATP = N(6)-[(R)-lipoyl]-L-lysyl-[lipoyl-carrier protein] + AMP + diphosphate + H(+) [RHEA:49288]
